# Ascorbate and aldarate metabolism - Phormidium sp. PBR-2020
KEGG pathway phor00053
Organism: Phormidium sp. PBR-2020 (Prokaryotes > Bacteria > Cyanobacteriota > Phormidium)
Projected from a reference pathway through KEGG orthologs, so not all of it need apply to this organism.
Class: Metabolism > Carbohydrate metabolism

[Reactions]
  UDP-glucose => UDP-glucuronate. UDP-glucose + H2O + 2 NAD+ <=> UDP-glucuronate + 2 NADH + 2 H+ (R00286, EC 1.1.1.22). Catalysed by UDPglucose 6-dehydrogenase: JWS08_20620.
  D-Glucuronolactone <=> D-Glucarate. D-Glucuronolactone + NAD+ + 2 H2O <=> D-Glucarate + NADH + H+ (R02957, EC 1.2.1.3). Catalysed by aldehyde dehydrogenase (NAD+): JWS08_15145.
  2,5-Dioxopentanoate <=> 2-Oxoglutarate. 2,5-Dioxopentanoate + NADP+ + H2O <=> 2-Oxoglutarate + NADPH + H+ (R00264, EC 1.2.1.3). Catalysed by aldehyde dehydrogenase (NAD+): JWS08_15145.
